A KEGG organism pathway
Organism: Leptolinea sp. HRD-7 (Prokaryotes > Bacteria > Chloroflexota > Leptolinea)
The steps and any description are KEGG's general ones. This genome's genes are matched to them by orthology.

## Reactions
  di-trans,poly-cis-Undecaprenyl diphosphate => di-trans,poly-cis-Undecaprenyl phosphate. di-trans,poly-cis-Undecaprenyl diphosphate + H2O <=> di-trans,poly-cis-Undecaprenyl phosphate + Orthophosphate (R05627, EC 3.6.1.27). Catalysed by undecaprenyl-diphosphatase: uppP (hrd7_31200).
  N-Acetyl-alpha-D-glucosaminyl-diphospho-ditrans,octacis-undecaprenol + UDP-N-acetyl-D-mannosamine => N-Acetyl-beta-D-mannosaminyl-(1->4)-N-acetyl-alpha-D-glucosaminyl-diphospho-ditrans,octacis-undecaprenol. UDP-N-acetyl-D-mannosamine + N-Acetyl-alpha-D-glucosaminyl-diphospho-ditrans,octacis-undecaprenol <=> N-Acetyl-beta-D-mannosaminyl-(1->4)-N-acetyl-alpha-D-glucosaminyl-diphospho-ditrans,octacis-undecaprenol + UDP (R06129, EC 2.4.1.187). Catalysed by N-acetylglucosaminyldiphosphoundecaprenol N-acetyl-beta-D-mannosaminyltransferase: hrd7_21550.

This pathway is Teichoic acid biosynthesis - Leptolinea sp. HRD-7.
KEGG pathway lek00552
Class: Metabolism > Glycan biosynthesis and metabolism

Teichoic acids (TAs) are a class of cell surface glycopolymers found in the cell wall of Gram-positive bacteria. They are anionic polymers consisting of glycerol phosphate (GroP) or ribitol phosphate (RboP) repeat units linked by phosphodiester bonds. There are two types of teichoic acids: wall teichoic acid (WTA), which is attached to peptidoglycan by a disaccharide linkage unit, and lipoteichoic acid (LTA), which is attached to the plasma membrane by the Glc-DAG anchor. The repat units of both WTA and LTA may further be modified by glycosyl residues and/or D-alanine esters, generating structural variations.
